superpathway of pyrimidine deoxyribonucleotides de novo biosynthesis (E. coli)

Organism: Sorghum bicolor
Source: SorghumBicolorCyc table of 20230103 (computationally predicted pathway/genome database)

Identifier: PWY0-166
Pathway class: Pyrimidine Deoxyribonucleotide De Novo Biosynthesis
Sub-pathways: pyrimidine deoxyribonucleotides de novo biosynthesis II; pyrimidine deoxyribonucleotides de novo biosynthesis I
Evidence in the reference record: experimental

Summary (from the reference record of this pathway):
General background: The de novo biosynthesis of pyrimidine deoxyribonucleotides concerns the conversion and interconversion of the pyrimidine ribonucleotides, i.e. UDP and CDP (compare pyrimidine ribonucleotides interconversion) to their various deoxy derivatives. Pyrimidine deoxyribonucleotides are building stones of the DNA and are involved in many other cellular processes considered of vital importance for plant growth and development [PMID 16669783] [PMID 14977572]. About the pathway: Many of the enzymes involved in this pathway have not yet been characterized in Arabidopsis thaliana or in other plants in general. Insofar the pathway as a whole is not fully supported by the scientific literature. Some of the enzymes such as nucleoside-diphosphate kinases (NDK's) contributing to the depicted pathway may overlap functionally with other similar pathways. The AtNDK-2 participating in the modification of pyrimidine and purine nucleotides [PMID 12506203] [PMID 15465053] has been identified and characterized in Arabidopsis thaliana, however, the full biochemical scope in terms of suitable substrates and involvement in other biosyntheses still awaits further research. It has already been shown that NDK's influence phytochrome mediated growth and developmental processes [PMID 15561724], interact with mitogen-activated protein kinases (MAPKs) to mitigate environmental stress caused by reactive oxygen species (ROS) [PMID 12506203] and are involved in auxin-regulated processes [PMID 15927941]. The bi-functional dihydrofolat reductase (DHFR)/thymidylate synthase (TS) involved in the interconversion of dUMP and dTMP pyrimidines has been identified in Arabidopsis however its biochemically characterization remains to be carried out [PMID 8374616]. One of the enzymes committed to catalyze the first steps in this pathway, the interconversion of pyrimidines such as UDP and CDP to their deoxygenated form, i.e. ribonucleotide reductase (RNR - EC 1.17.4.1) has been found to form a heterodimer consisting of two R1 (large subunit) and two R2 (small subunit) components. The large subunit of RNR is encoded by a single gene in Arabidopsis [PMID 7821432] whereas the small subunit of RNR is encoded by a small gene family of three genes [PMID 16399800]. Both subunits have been isolated and characterized [PMID 17346262] and their molecular function to express ribonucleotide reductase activity demonstrated as a protein complex [PMID 10542051].

Reactions in order:
[pyrimidine deoxyribonucleotides de novo biosynthesis II]
1. formate + CTP + H+ => dCTP + CO2 + H2O (EC 1.1.98.6; RXN0-723)
   no enzyme is linked to this step in the database
2. H+ + H2O + dCTP => ammonium + dUTP (EC 3.5.4.13; DCTP-DEAM-RXN)
   no enzyme is linked to this step in the database
3. formate + UTP + H+ => dUTP + CO2 + H2O (EC 1.1.98.6; RXN0-724)
   no enzyme is linked to this step in the database
4. dUTP + H2O => H+ + dUMP + diphosphate (EC 3.6.1.23, 3.6.1.9; DUTP-PYROP-RXN)
   enzyme: dUTP diphosphatase, encoded by Sobic.010G148866, Sobic.001G142000, Sobic.002G008500, Sobic.002G303700, Sobic.006G038800, Sobic.006G036700, Sobic.001G230200, Sobic.007G190200, Sobic.007G194100, Sobic.004G202900, Sobic.008G140100, Sobic.008G140300, Sobic.003G326100, Sobic.003G030700
   follows step 2
5. a 5,10-methylenetetrahydrofolate + dUMP => dTMP + a 7,8-dihydrofolate (EC 2.1.1.45; THYMIDYLATESYN-RXN)
   enzyme: thymidylate synthase, encoded by Sobic.005G115500
6. ATP + dTMP => ADP + dTDP (EC 2.7.4.12, 2.7.4.13, 2.7.4.9; DTMPKI-RXN)
   enzyme: dTMP kinase, encoded by Sobic.003G152900, Sobic.002G392800
7. ATP + dTDP => ADP + dTTP (EC 2.7.4.6; DTDPKIN-RXN)
   no enzyme is linked to this step in the database
8. CDP + a reduced NrdH glutaredoxin-like protein => dCDP + an oxidized NrdH glutaredoxin-like protein + H2O (EC 1.17.4.1; RIBONUCLEOSIDE-DIP-REDUCTII-RXN)
   no enzyme is linked to this step in the database
   follows step 12
9. UDP + a reduced NrdH glutaredoxin-like protein => dUDP + an oxidized NrdH glutaredoxin-like protein + H2O (EC 1.17.4.1; RXN0-722)
   no enzyme is linked to this step in the database
[pyrimidine deoxyribonucleotides de novo biosynthesis I]
10. UDP + a reduced thioredoxin => dUDP + an oxidized thioredoxin + H2O (EC 1.17.4.1; UDPREDUCT-RXN)
   no enzyme is linked to this step in the database
11. ATP + dUDP => ADP + dUTP (EC 2.7.4.6; DUDPKIN-RXN)
   enzyme: nucleoside-diphosphate kinase, encoded by Sobic.002G306900, Sobic.001G295200, Sobic.004G184500, Sobic.008G091400, Sobic.008G123600, Sobic.009G259200
12. H2O + CTP => H+ + phosphate + CDP (EC 3.6.1.15; RXN-12195)
   enzyme: nucleoside-triphosphate phosphatase, encoded by Sobic.002G420600, Sobic.001G356200, Sobic.001G518200, Sobic.001G385000, Sobic.007G137900, Sobic.008G022100, Sobic.008G021900, Sobic.005G085901, Sobic.005G018300, Sobic.005G099500, Sobic.005G086000, Sobic.005G018200, Sobic.009G166600, Sobic.009G211900
13. CDP + a reduced thioredoxin => dCDP + an oxidized thioredoxin + H2O (EC 1.17.4.1; CDPREDUCT-RXN)
   enzyme: ribonucleoside-diphosphate reductase, encoded by Sobic.006G134900, Sobic.004G336100, Sobic.005G195700, Sobic.010G106300, Sobic.010G054600
14. ATP + dCDP => ADP + dCTP (EC 2.7.4.6; DCDPKIN-RXN)
   enzyme: nucleoside-diphosphate kinase, encoded by Sobic.002G306900, Sobic.001G295200, Sobic.004G184500, Sobic.008G091400, Sobic.008G123600, Sobic.009G259200

Genes (42): Sobic.010G148866, Sobic.001G142000, Sobic.002G008500, Sobic.002G303700, Sobic.006G038800, Sobic.006G036700, Sobic.001G230200, Sobic.007G190200, Sobic.007G194100, Sobic.004G202900, Sobic.008G140100, Sobic.008G140300, Sobic.003G326100, Sobic.003G030700, Sobic.005G115500, Sobic.003G152900, Sobic.002G392800, Sobic.002G306900, Sobic.001G295200, Sobic.004G184500, Sobic.008G091400, Sobic.008G123600, Sobic.009G259200, Sobic.002G420600, Sobic.001G356200, Sobic.001G518200, Sobic.001G385000, Sobic.007G137900, Sobic.008G022100, Sobic.008G021900, Sobic.005G085901, Sobic.005G018300, Sobic.005G099500, Sobic.005G086000, Sobic.005G018200, Sobic.009G166600, Sobic.009G211900, Sobic.006G134900, Sobic.004G336100, Sobic.005G195700, Sobic.010G106300, Sobic.010G054600
